MapMan bin: Coenzyme metabolism > coenzyme A biosynthesis > pantothenate kinase
Species: Allium sativum
Database: MapMan bin assignment (PLAZA 5.0)
Identifier: 7.4.2
Parent bin: Coenzyme metabolism > coenzyme A biosynthesis

Genes assigned to this bin (5):
Asa4G03309, Asa2G07408, Asa4G03310, Asa4G06482, Asa2G07400
